Organism: Zostera marina
Source: MapMan bin assignment (PLAZA 5.0)

Genes assigned to this bin (1):
- Zosma01g00770

MapMan bin: Cell cycle organisation > cell cycle control > cyclin-dependent regulation > cyclin-dependent protein kinase complex > catalytic component CDKE
Identifier: 13.1.1.2.5
Parent bin: Cell cycle organisation > cell cycle control > cyclin-dependent regulation > cyclin-dependent protein kinase complex
